# Cytoskeleton in muscle cells - Neurospora tetrasperma
KEGG pathway nte04820
Organism: Neurospora tetrasperma (Eukaryotes > Fungi > Ascomycetes > Sordariomycetes)
The steps and any description are KEGG's general ones. This genome's genes are matched to them by orthology.
Class: Cellular Processes > Cell motility

Genes
* NEUTE1DRAFT_48330 (NEUTE1DRAFT48330): hypothetical protein [K10364]
* NEUTE1DRAFT_88890 (NEUTE1DRAFT88890): F-actin capping protein beta subunit [K10365]
* NEUTE1DRAFT_106176 (NEUTE1DRAFT106176): hypothetical protein [K01689; EC 4.2.1.11]
* NEUTE1DRAFT_118734 (NEUTE1DRAFT118734): enolase [K01689; EC 4.2.1.11]
* NEUTE1DRAFT_150719 (NEUTE1DRAFT150719): hypothetical protein [K01490; EC 3.5.4.6]
